# RNA processing > mRNA silencing > transacting siRNA pathway > regulatory protein (CLSY3/4)

Organism: Setaria italica
Source: MapMan bin assignment (PLAZA 5.0)

Genes assigned to this bin (3):
- Seita.9G461000
- Seita.3G254300
- Seita.1G254800

Identifier: 16.9.1.2
Parent bin: RNA processing > mRNA silencing > transacting siRNA pathway
